One subsystem of Path2Models BMID000000140487, a genome-scale metabolic model of Chlamydomonas reinhardtii: 8 reactions and 9 genes.
The model assigns no subsystems; reactions are grouped by the KEGG pathway of their KEGG reaction, so a group may be only a fragment of its pathway. Arrows are two-way because the pipeline did not curate directions.

1. L-Glutamate:ammonia ligase (ADP-forming), EC 6.3.1.2
   H(+) + L-glutamine zwitterion + ADP + phosphate <=> NH4(+) + ATP + L-glutamate  (intracellular)
   Genes: CHLRE_12g530650v5 [CHLREDRAFT_129468] or CHLRE_02g113200v5 [CHLREDRAFT_133971] or CHLRE_12g530600v5 [CHLREDRAFT_136895]

2. L-Glutamate:NADP+ oxidoreductase (transaminating), EC 1.4.1.13
   H(+) + 2-oxoglutarate + L-glutamine zwitterion + NADPH <=> NADP(+) + 2 L-glutamate  (intracellular)
   Genes: CHLRE_13g592200v5 [CHLREDRAFT_205746] or CHLRE_02g097900v5 [CHLREDRAFT_186959] or CHLRE_05g232150v5 [CHLREDRAFT_82916]

3. L-glutamate:NAD+ oxidoreductase (transaminating), EC 1.4.1.14
   H(+) + NADH(2-) + 2-oxoglutarate + L-glutamine zwitterion <=> NAD(+) + 2 L-glutamate  (intracellular)
   Genes: CHLRE_13g592200v5 [CHLREDRAFT_205746] or CHLRE_02g097900v5 [CHLREDRAFT_186959] or CHLRE_05g232150v5 [CHLREDRAFT_82916]

4. L-glutamate:NAD+ oxidoreductase (deaminating), EC 1.4.1.2, 1.4.1.3, 1.4.1.4
   H2O + NAD(+) + L-glutamate <=> H(+) + NADH(2-) + NH4(+) + 2-oxoglutarate  (intracellular)
   Genes: CHLRE_05g232150v5 [CHLREDRAFT_82916] or CHLRE_02g097900v5 [CHLREDRAFT_186959] or CHLRE_13g592200v5 [CHLREDRAFT_205746]

5. L-Glutamate:NADP+ oxidoreductase (deaminating), EC 1.4.1.13, 1.4.1.2, 1.4.1.3, 1.4.1.4
   H2O + NADP(+) + L-glutamate <=> H(+) + NH4(+) + 2-oxoglutarate + NADPH  (intracellular)
   Genes: CHLRE_05g232150v5 [CHLREDRAFT_82916] or CHLRE_02g097900v5 [CHLREDRAFT_186959] or CHLRE_13g592200v5 [CHLREDRAFT_205746]

6. L-glutamate:ferredoxin oxidoreductase (transaminating), EC 1.4.7.1
   2 H(+) + 2 reduced ferredoxin + 2-oxoglutarate + L-glutamine zwitterion <=> 2 oxidized ferredoxin + 2 L-glutamate  (intracellular)
   Genes: CHLRE_12g514050v5 [CHLREDRAFT_140487]

7. Ammonia:ferredoxin oxidoreductase, EC 1.7.7.1
   7 H(+) + nitrite + 6 reduced ferredoxin <=> NH4(+) + 6 oxidized ferredoxin + 2 H2O  (intracellular)
   Genes: CHLRE_09g410750v5 [CHLREDRAFT_192085]

8. Formamide amidohydrolase, EC 3.5.1.49
   formamide + H2O <=> NH4(+) + formate  (intracellular)
   Genes: CHLRE_16g691750v5 [CHLREDRAFT_132166]

Genes: CHLRE_13g592200v5, CHLRE_02g097900v5, CHLRE_05g232150v5, CHLRE_12g530650v5, CHLRE_02g113200v5, CHLRE_12g530600v5, CHLRE_16g691750v5, CHLRE_12g514050v5, CHLRE_09g410750v5

Subsystem: Nitrogen metabolism